Glycerol degradation via glycerol kinase pathway in Duffyella gerundensis

Class: Polyol metabolism. Proteins placed by automatic annotation (unreviewed entries).

Sub-pathway: sn-glycerol 3-phosphate from glycerol
Step 1 of 1: glycerol kinase (EC 2.7.1.30). Genes: glpK (EM595_0106, A0A0U5L1G7)
  glycerol + ATP = sn-glycerol 3-phosphate + ADP + H(+) [RHEA:21644]
